A KEGG organism pathway
Organism: Callorhinchus milii (elephant shark) (Eukaryotes > Animals > other Vertebrates > Cartilaginous fishes)
Derived from the reference map by orthology, which does not show that the pathway is active here.

Reactions:
Phosphatidylcholine => Linoleate. Phosphatidylcholine + H2O <=> 1-Acyl-sn-glycero-3-phosphocholine + Linoleate (R07064, EC 3.1.1.4). Catalysed by secretory phospholipase A2: pla2g12a (103172023), 103180664, pla2g12b (103181259), 103182661, 103188674, 103188680, pla2g1b (103189864), 103190668; phospholipase B1, membrane-associated: si:dkey-177p2.18 (103187376); cytosolic phospholipase A2: 103179984, 103189875; HRAS-like suppressor 3: 103171704.
Linoleate => 9(10)-EpOME. Linoleate + Oxygen + NADPH + H+ <=> 9(10)-EpOME + NADP+ + H2O (R07055, EC 1.14.14.1). Catalysed by cytochrome P450 family 2 subfamily J: 103185273; cytochrome P450 family 3 subfamily A: 103185125.
Linoleate => 12(13)-EpOME. Linoleate + Oxygen + NADPH + H+ <=> 12(13)-EpOME + NADP+ + H2O (R07056, EC 1.14.14.1). Catalysed by cytochrome P450 family 2 subfamily J: 103185273; cytochrome P450 family 3 subfamily A: 103185125.

This pathway is Linoleic acid metabolism - Callorhinchus milii (elephant shark).
KEGG pathway cmk00591
Class: Metabolism > Lipid metabolism
